Pathway: Inositol phosphate metabolism - Loktanella salsilacus
KEGG pathway lsal00562
Organism: Loktanella salsilacus (Prokaryotes > Bacteria > Alphaproteobacteria > Loktanella)
Projected from a reference pathway through KEGG orthologs, so not all of it need apply to this organism.
Class: Metabolism > Carbohydrate metabolism

Reactions:
* 1D-myo-Inositol 3-phosphate => myo-Inositol. 1D-myo-Inositol 3-phosphate + H2O <=> myo-Inositol + Orthophosphate (R01187, EC 3.1.3.25). Catalysed by myo-inositol-1(or 4)-monophosphatase: KBK07_11265, KBK07_14555.
* Inositol 1-phosphate => myo-Inositol. Inositol 1-phosphate + H2O <=> myo-Inositol + Orthophosphate (R01185, EC 3.1.3.25). Catalysed by myo-inositol-1(or 4)-monophosphatase: KBK07_11265, KBK07_14555.
* myo-Inositol <=> 2,4,6/3,5-Pentahydroxycyclohexanone. myo-Inositol + NAD+ <=> 2,4,6/3,5-Pentahydroxycyclohexanone + NADH + H+ (R01183, EC 1.1.1.18). Catalysed by myo-inositol 2-dehydrogenase / D-chiro-inositol 1-dehydrogenase: iolG (KBK07_07070), KBK07_09310.
* 2,4,6/3,5-Pentahydroxycyclohexanone <=> 3D-3,5/4-Trihydroxycyclohexane-1,2-dione. 2,4,6/3,5-Pentahydroxycyclohexanone <=> 3D-3,5/4-Trihydroxycyclohexane-1,2-dione + H2O (R02782, EC 4.2.1.44). Catalysed by inosose dehydratase: KBK07_07100.
* 3D-3,5/4-Trihydroxycyclohexane-1,2-dione => 5-Deoxy-D-glucuronate. 3D-3,5/4-Trihydroxycyclohexane-1,2-dione + H2O <=> 5-Deoxy-D-glucuronate (R08603, EC 3.7.1.22). Catalysed by 3D-(3,5/4)-trihydroxycyclohexane-1,2-dione acylhydrolase (decyclizing): iolD (KBK07_07090).
* 5-Deoxy-D-glucuronate <=> 2-Deoxy-5-keto-D-gluconic acid (R08503, EC 5.3.1.30). Catalysed by 5-deoxy-glucuronate isomerase: KBK07_07080.
* 2-Deoxy-5-keto-D-gluconic acid => 2-Deoxy-5-keto-D-gluconic acid 6-phosphate. 2-Deoxy-5-keto-D-gluconic acid + ATP <=> 2-Deoxy-5-keto-D-gluconic acid 6-phosphate + ADP (R05661, EC 2.7.1.92). Catalysed by 5-dehydro-2-deoxygluconokinase: iolC (KBK07_07085).
* 3-Oxopropanoate => Acetyl-CoA. 3-Oxopropanoate + CoA + NAD+ <=> Acetyl-CoA + CO2 + NADH + H+ (R00705, EC 1.2.1.18, 1.2.1.27). Catalysed by malonate-semialdehyde dehydrogenase (acetylating) / methylmalonate-semialdehyde dehydrogenase: KBK07_05730.
* 3-Oxopropanoate => Acetyl-CoA. 3-Oxopropanoate + CoA + NADP+ <=> Acetyl-CoA + CO2 + NADPH + H+ (R00706, EC 1.2.1.18). Catalysed by malonate-semialdehyde dehydrogenase (acetylating) / methylmalonate-semialdehyde dehydrogenase: KBK07_05730.
* Glycerone phosphate => D-Glyceraldehyde 3-phosphate. D-Glyceraldehyde 3-phosphate <=> Glycerone phosphate (R01015, EC 5.3.1.1). Catalysed by triosephosphate isomerase (TIM): KBK07_05530.
* myo-Inositol 4-phosphate => myo-Inositol. myo-Inositol 4-phosphate + H2O <=> myo-Inositol + Orthophosphate (R01186, EC 3.1.3.25). Catalysed by myo-inositol-1(or 4)-monophosphatase: KBK07_11265, KBK07_14555.
* 1D-chiro-Inositol <=> 1-Keto-D-chiro-inositol. 1D-chiro-Inositol + NAD+ <=> 1-Keto-D-chiro-inositol + NADH + H+ (R09951, EC 1.1.1.369). Catalysed by myo-inositol 2-dehydrogenase / D-chiro-inositol 1-dehydrogenase: iolG, KBK07_09310.
